PpGpp biosynthesis in Bacillus thermotolerans

Class: Purine metabolism. Proteins placed by automatic annotation (unreviewed entries).

Sub-pathway: ppGpp from GTP
Step 1 of 2: GTP diphosphokinase (EC 2.7.6.5). Genes: QY95_01692 (A0A0F5HP09)
  GTP + ATP = guanosine 3'-diphosphate 5'-triphosphate + AMP [RHEA:22088]

Not placed at a step:
Other members. Genes: QY95_01343 (A0A0F5I530)
